# Wolbachia pipientis wAlbB-Q

Carbohydrate-active enzymes of this genome, by CAZy family (locus or protein name [GenBank protein]).
Taxonomy ID: 955
Lineage: cellular organisms; Bacteria; Pseudomonadati; Pseudomonadota; Alphaproteobacteria; Rickettsiales; Anaplasmataceae; Wolbachieae; Wolbachia
Glycoside Hydrolases (GH) in 2 proteins; GlycosylTransferases (GT) in 3 proteins; Carbohydrate Esterases (CE) in 1 proteins

GH25 (2): K1Y75_06355 (fragment) [QZA83400.1]; K1Y75_06375 (fragment) [QZA83404.1]
GT4 (1): K1Y75_06850 [QZA83474.1]
GT28 (1): K1Y75_02320 [QZA84089.1]
GT119 (1): K1Y75_06780 (RodA) [QZA83461.1]
CE4 (1): K1Y75_01635 [QZA83757.1]